EMBL GEMs Methylobacterium aquaticum MA 22A: NAD Metabolism
Organism: Methylobacterium aquaticum MA 22A
5 reactions and 5 genes.
The model file names no subsystems; reactions are grouped by the subsystem or pathway that their identifiers have in BiGG, VMH, KEGG or MetaCyc, so a group may be only a fragment of its pathway.

reaction | equation | compartment | EC | gene rule | PMID
NADS2: Nicotinate-mononucleotide adenylyltransferase | ATP + Deamino-NAD+ + L-Glutamine + H2O → AMP + L-Glutamate + H+ + NAD+ + Diphosphate | cytosol | 6.3.5.1 | WP_060846075.1 or WP_082742689.1 | -
NMNHYD: Nicotinamide ribonucleotide phosphohydrolase | H2O + NMN → Phosphate + N Ribosylnicotinamide C11H15N2O5 | cytosol | 3.1.3.5 | WP_060846839.1 or WP_060850020.1 | -
PNP: Purine nucleoside phosphorylase | Phosphate + N Ribosylnicotinamide C11H15N2O5 ⇌ H+ + Nicotinamide + Alpha-D-Ribose 1-phosphate | cytosol | 2.4.2.1 | WP_082742673.1 | -
NICRNS: Nicotinate D-ribonucleotide synthase (ATP) | ATP + Nicotinate D-ribonucleoside → ADP + H+ + Nicotinate D-ribonucleotide | cytosol | 2.7.1.173 | WP_060846839.1 | -
NT5C: 5'-nucleotidase | H2O + Nicotinate D-ribonucleotide → Phosphate + Nicotinate D-ribonucleoside | cytosol | 3.1.3.5 | WP_060850020.1 | -

Genes: WP_060846075.1, WP_082742689.1, WP_060846839.1, WP_060850020.1, WP_082742673.1